Organism: Bartonella fuyuanensis. Proteins placed by automatic annotation (unreviewed entries).

Sub-pathway: D-glyceraldehyde 3-phosphate and glycerone phosphate from D-glucose
Step 2 of 4: glucose-6-phosphate isomerase (EC 5.3.1.9). Genes: pgi (GGR08_000295, A0A840DSJ1)
  alpha-D-glucose 6-phosphate = beta-D-fructose 6-phosphate [RHEA:11816]
Step 4 of 4: fructose-bisphosphate aldolase (EC 4.1.2.13). Genes: GGR08_000001 (A0A840DRW7)
  beta-D-fructose 1,6-bisphosphate = D-glyceraldehyde 3-phosphate + dihydroxyacetone phosphate [RHEA:14729]

Sub-pathway: D-glyceraldehyde 3-phosphate from glycerone phosphate
Step 1 of 1: triose-phosphate isomerase (EC 5.3.1.1). Genes: tpiA (GGR08_001150, A0A840DV59)
  D-glyceraldehyde 3-phosphate = dihydroxyacetone phosphate [RHEA:18585]

Sub-pathway: pyruvate from D-glyceraldehyde 3-phosphate
Step 2 of 5: phosphoglycerate kinase (EC 2.7.2.3). Genes: pgk (GGR08_000002, A0A840DRH7)
  (2R)-3-phosphoglycerate + ATP = (2R)-3-phospho-glyceroyl phosphate + ADP [RHEA:14801]
Step 3 of 5: phosphoglycerate mutase (2,3-diphosphoglycerate-dependent) (EC 5.4.2.11); phosphoglycerate mutase (2,3-diphosphoglycerate-independent) (EC 5.4.2.12). Genes: gpmA (GGR08_001586, A0A840E564)
  (2R)-2-phosphoglycerate = (2R)-3-phosphoglycerate [RHEA:15901]
Step 4 of 5: phosphopyruvate hydratase (EC 4.2.1.11). Genes: eno (GGR08_001146, A0A840E6W0)
  (2R)-2-phosphoglycerate = phosphoenolpyruvate + H2O [RHEA:10164]

Pathway: glycolysis (carbohydrate degradation) in Bartonella fuyuanensis.
